# ABC transporters - Sandaracinus amylolyticus
KEGG pathway samy02010
Organism: Sandaracinus amylolyticus (Prokaryotes > Bacteria > Myxococcota > Sandaracinus)
Genes are placed on KEGG's reference pathway by orthology. The organism may not use every step.
Class: Environmental Information Processing > Membrane transport

The ATP-binding cassette (ABC) transporters form one of the largest known protein families, and are widespread in bacteria, archaea, and eukaryotes. They couple ATP hydrolysis to active transport of a wide variety of substrates such as ions, sugars, lipids, sterols, peptides, proteins, and drugs. The structure of a prokaryotic ABC transporter usually consists of three components; typically two integral membrane proteins each having six transmembrane segments, two peripheral proteins that bind and hydrolyze ATP, and a periplasmic (or lipoprotein) substrate-binding protein. Many of the genes for the three components form operons as in fact observed in many bacterial and archaeal genomes. On the other hand, in a typical eukaryotic ABC transporter, the membrane spanning protein and the ATP-binding protein are fused, forming a multi-domain protein with the membrane-spanning domain (MSD) and the nucleotide-binding domain (NBD).

Interactions and regulation (reference wiring, genes placed by orthology):
* Sulfate/Thiosulfate is linked to the complex of DB32_002802 [cysA] + DB32_002801 [cysW] + DB32_002800 [cysU] (relation type not given).
* Orthophosphate is linked to the complex of DB32_008335 [pstB] + DB32_008336 [pstA] + DB32_008337 [pstC] + DB32_008332 [pstS] (relation type not given).
* Nitrate/Nitrite/Cyanate is linked to the complex of DB32_001040 [nrtD] + DB32_001041 [nrtC] + DB32_001042 [nrtB] + DB32_001043 [nrtA] (relation type not given).
* Capsular polysaccharide is linked to the complex of DB32_006803 [kpsM] + DB32_006804 [kpsT] + DB32_006805 [kpsE] (relation type not given).
* Molybdate is linked to the complex of DB32_007998 [modC] + DB32_007999 [modB] + DB32_008000 [modA] (relation type not given).
* Lipoprotein is linked to the complex of DB32_005404 [lolD] + DB32_005405 [lolC_E_F]/DB32_005987 [lolC_E_F] (relation type not given).
* Heme is linked to the complex of DB32_006080 [ccmB] + DB32_006887 [ccmC] (relation type not given).
* Maltose/Maltodextrin is linked to DB32_002806 [msmX]/DB32_008575 [msmX] (relation type not given).
* Galactose oligosaccharide/Cyclomaltodextrin/Maltodextrin is linked to the complex of DB32_002806 [msmX]/DB32_008575 [msmX] + DB32_002808 [ganQ] + DB32_002807 [cycB] (relation type not given).
* Melibiose/Raffinose/Isomaltotriose is linked to DB32_002806 [msmX]/DB32_008575 [msmX] (relation type not given).
* Mannitol/D-Sorbitol is linked to DB32_002806 [msmX]/DB32_008575 [msmX] (relation type not given).
* Sucrose/Maltose/alpha,alpha-Trehalose is linked to DB32_002806 [msmX]/DB32_008575 [msmX] (relation type not given).
* alpha,alpha-Trehalose/Maltose is linked to the complex of DB32_008576 [thuG] + DB32_008577 [thuE] (relation type not given).
* Cellobiose is linked to DB32_002806 [msmX]/DB32_008575 [msmX] (relation type not given).
* alpha-1,5-L-Arabinobiose/alpha-1,5-L-Arabinotriose/alpha-1,5-L-Arabinotetraose is linked to DB32_002806 [msmX]/DB32_008575 [msmX] (relation type not given).
* Chitobiose is linked to DB32_002806 [msmX]/DB32_008575 [msmX] (relation type not given).
* Phospholipid is linked to the complex of DB32_002773 [mlaF] group (DB32_002773 [mlaF], DB32_002960 [mlaF], DB32_004243 [mlaF], DB32_004248 [mlaF], DB32_004943 [mlaF]) + DB32_001790 [mlaE] group (DB32_001790 [mlaE], DB32_002959 [mlaE], DB32_004244 [mlaE], DB32_004245 [mlaE]) + DB32_005396 [mlaC]/DB32_006947 [mlaC] + DB32_002772 [mlaD]/DB32_003524 [mlaD]/DB32_004242 [mlaD] (relation type not given).
* D-Glucose/D-Mannose is linked to DB32_002806 [msmX]/DB32_008575 [msmX] (relation type not given).
* Adenosine/Inosine/Uridine is linked to DB32_000068 [bmpA]/DB32_001604 [bmpA] (relation type not given).
* Zinc cation is linked to the complex of DB32_002628 [znuC] + DB32_002629 [znuB] + DB32_002627 [znuA] (relation type not given).

Genes:
* DB32_002799: Sulfate and thiosulfate binding protein CysP [K23163]
* DB32_002800: Sulfate transport system permease protein CysT [K02046]
* DB32_002801: Sulfate transport system permease protein CysW [K02047]
* DB32_002802: Sulfate and thiosulfate import ATP-binding protein CysA [K02045; EC 7.3.2.3]
* DB32_001043: Nitrate ABC transporter, nitrate-binding protein [K15576]
* DB32_001042: Cyanate ABC transporter, permease protein [K15577]
* DB32_001041: Nitrate ABC transporter, ATP-binding protein [K15578; EC 7.3.2.4]
* DB32_001040: Nitrate ABC transporter, ATP-binding protein [K15579]
* DB32_008000: Molybdenum ABC transporter, periplasmic molybdenum-binding protein ModA [K02020]
* DB32_007999: Molybdenum transport system permease protein ModB [K02018]
* DB32_007998: Molybdenum transport ATP-binding protein ModC [K02017; EC 7.3.2.5]
* DB32_002806: Glycerol-3-phosphate ABC transporter, ATP-binding protein UgpC [K10112; EC 7.5.2.-]
* DB32_008575: Glycerol-3-phosphate ABC transporter, ATP-binding protein UgpC [K10112; EC 7.5.2.-]
* DB32_002807: Maltose/maltodextrin ABC transporter, permease protein MalF [K15770]
* DB32_002808: Maltose/maltodextrin ABC transporter, permease protein MalG [K15772]
* DB32_008577: Maltose/maltodextrin ABC transporter, permease protein MalF [K10236]
* DB32_008576: Maltose/maltodextrin ABC transporter, permease protein MalG [K10238]
* DB32_005396: Toluene tolerance precursor [K07323]
* DB32_006947: toluene tolerance [K07323]
* DB32_002772: Hypothetical protein [K02067]
* DB32_003524: Mce family protein [K02067]
* DB32_004242: hypothetical protein [K02067]
* DB32_001790: ABC-type transport protein [K02066]
* DB32_002959: ABC-type transport protein [K02066]
* DB32_004244: hypothetical protein [K02066]
* DB32_004245: ABC-type transport protein in resistance to organic solvent [K02066]
* DB32_002773: Methionine ABC transporter ATP-binding protein [K02065]
* DB32_002960: ABC transporter, ATP-binding protein [K02065]
* DB32_004243: Methionine ABC transporter ATP-binding protein [K02065]
* DB32_004248: ABC transporter, ATP-binding protein [K02065]
* DB32_004943: Methionine ABC transporter ATP-binding protein [K02065]
* DB32_000068: Nucleoside ABC transporter, periplasmic nucleoside-binding protein [K07335]
* DB32_001604: basic membrane lipoprotein [K07335]
* DB32_008332: Phosphate ABC transporter, periplasmic phosphate-binding protein PstS [K02040]
* DB32_008337: Phosphate transport system permease protein PstC [K02037]
* DB32_008336: Phosphate transport system permease protein PstA [K02038]
* DB32_008335: Phosphate transport ATP-binding protein PstB [K02036; EC 7.3.2.1]
* DB32_002627: Zinc ABC transporter, periplasmic-binding protein ZnuA [K09815]
* DB32_002629: Zinc ABC transporter, inner membrane permease protein ZnuB [K09816]
* DB32_002628: Zinc ABC transporter, ATP-binding protein ZnuC [K09817; EC 7.2.2.20]
* DB32_006805: Capsular polysaccharide export system inner membrane protein KpsE [K10107]
* DB32_006803: Hypothetical protein [K09688]
* DB32_006804: Capsular polysaccharide ABC transporter, ATP-binding protein KpsT [K09689; EC 7.6.2.12]
* DB32_005405: Lipoprotein releasing system transmembrane protein LolC [K09808]
* DB32_005987: Lipoprotein releasing system transmembrane protein LolC [K09808]
* DB32_005404: Lipoprotein releasing system ATP-binding protein LolD [K09810; EC 7.6.2.-]
* DB32_006887: Cytochrome c-type biogenesis protein CcmC [K02195]
* DB32_006080: ABC transporter in cytochrome c biogenesis, CcmB subunit [K02194]
* DB32_004924: Cell division protein FtsX [K09811]
* DB32_004925: Cell division transporter, ATP-binding protein FtsE [K09812]
* DB32_002222: Transport ATP-binding protein CydD [K14698; EC 7.-.-.-]
* DB32_002223: Lipid A export ATP-binding/permease protein MsbA [K14699; EC 7.-.-.-]
* DB32_003987: Lipid A export ATP-binding/permease protein MsbA [K18889]
* DB32_003988: Lipid A export ATP-binding/permease protein MsbA [K18890]
